5-methoxycarbonylmethyl-2-thiouridine-tRNA biosynthesis in Cryptococcus amylolentus CBS 6039

Class: tRNA modification. Proteins placed by automatic annotation (unreviewed entries).

Member: tRNA carboxymethyluridine synthase (EC 2.3.1.311). Genes: L202_06075 (A0A1E3HII8)
  uridine(34) in tRNA + acetyl-CoA + S-adenosyl-L-methionine + H2O = 5-(carboxymethyl)uridine(34) in tRNA + 5'-deoxyadenosine + L-methionine + CoA + 2 H(+) [RHEA:61020]
Other members. Genes: URM1 (L202_08207, A0A1E3H8U9), L202_06961 (A0A1E3HEP8), L202_05694 (A0A1E3HLF2), L202_05740 (A0A1E3HLJ3), NCS6 (L202_04415, A0A1E3HR89), L202_04498 (A0A1E3HRM6), L202_01509 (A0A1E3I3W3), NCS2 (L202_00291, A0A1E3I6X6)
